EMBL GEMs Porphyromonas levii DSM 23370: genome-scale metabolic model of Porphyromonas levii DSM 23370
Built automatically with CarveMe from the RefSeq genome (Machado et al. 2018, PMID 30192979).

The model has 1161 reactions, 907 metabolites and 391 genes. Metabolites by compartment: cytosol 652, periplasm 152, extracellular space 103.
The model file names no subsystems; reactions are grouped by the subsystem or pathway that their identifiers have in BiGG, VMH, KEGG or MetaCyc, so a group may be only a fragment of its pathway.

Subsystems (reactions, genes):
- Cell Envelope Biosynthesis: 116, 26
- Cofactor and Prosthetic Group Biosynthesis: 103, 71
- Exchange and demand reactions: 103, 0
- Transport, Inner Membrane: 89, 13
- Nucleotide Salvage Pathway: 87, 32
- Glycerophospholipid metabolism: 87, 7
- Transport, Outer Membrane Porin: 53, 2
- Alternate Carbon Metabolism: 53, 46
- Membrane Lipid Metabolism: 42, 10
- Transport: 41, 27
- Transport, extracellular: 30, 9
- Murein Recycling: 25, 11
- Purine and Pyrimidine Biosynthesis: 21, 22
- Inorganic Ion Transport and Metabolism: 20, 20
- Lipopolysaccharide Biosynthesis / Recycling: 19, 11
- Methionine Metabolism: 15, 7
- Glycolysis / Gluconeogenesis: 15, 19
- Folate Metabolism: 14, 10
- Murein Biosynthesis: 12, 4
- Tyrosine, Tryptophan, and Phenylalanine Metabolism: 11, 9
- Reactions with no subsystem: 11, 7
- Threonine and Lysine Metabolism: 10, 6
- Transport, Outer Membrane: 9, 1
- Pyruvate metabolism: 8, 8
- Valine, leucine, and isoleucine metabolism: 7, 2
- Cysteine Metabolism: 7, 8
- Oxidative Phosphorylation: 7, 9
- Vitamins and Cofactor Biosynthesis: 7, 4
- Pentose phosphate pathway: 7, 6
- Alanine and Aspartate Metabolism: 6, 5
- Arginine and proline metabolism: 6, 3
- Glycine and Serine Metabolism: 6, 7
- Central Metabolism: 5, 6
- Histidine metabolism: 5, 4
- Lipids: 4, 1
- Nucleotide Metabolism: 4, 4
- Nitrogen metabolism: 4, 3
- Methylglyoxal Metabolism: 4, 3
- Amino acids and related molecules: 4, 2
- Anaplerotic Reactions: 4, 3
- NAD Metabolism: 4, 2
- Citric Acid Cycle: 3, 4
- Respiratory chain: 3, 2
- Aromatic Compound degradation: 3, 1
- Amino Acid Metabolism: 3, 3
- Pyrimidine metabolism: 3, 2
- Galactose metabolism: 3, 0
- Glutamate metabolism: 3, 2
- Glycine, serine, alanine, and threonine metabolism: 3, 3
- Mannan Metabolism: 3, 1
- PHAs Metabolism: 2, 1
- Butanoate metabolism: 2, 1
- Fatty Acid Degradation: 2, 1
- Glycine, serine and threonine metabolism: 2, 0
- Folate biosynthesis: 2, 2
- Riboflavin metabolism: 2, 2
- Polyprenyl Metabolism: 2, 1
- Biomass and maintenance functions: 2, 3
- TCA cycle: 2, 1
- Gluconeogenesis: 2, 0
- Respiration: 2, 1
- Aminosugars metabolism: 1, 0
- Nucleotides: 1, 1
- Thiamine metabolism: 1, 1
- Coenzymes and prosthetic groups: 1, 1
- IMP Biosynthesis: 1, 1
- 1 2 Propanediol Catabolism: 1, 1
- Ubiquinone Biosynthesis: 1, 1
- ATP-driven transport: 1, 0
- ROS Detoxification: 1, 0
- Other Amino Acid Metabolism: 1, 1
- Lysine biosynthesis: 1, 1
- Tetrahydrobiopterin: 1, 1
- Pyrimidine catabolism: 1, 1
- Fatty acid activation: 1, 1
- Fatty Acid Metabolism: 1, 0
- One carbon pool by folate: 1, 2
- Calvin cycle/Pentose phosphate pathway: 1, 1
- Starch and sucrose metabolism: 1, 1
- Terpenoid backbone biosynthesis: 1, 1
- Nicotinate and nicotinamide metabolism: 1, 1
- Homogentisate Pathway: 1, 0
- Propanoate metabolism: 1, 1
- Vitamin B6 metabolism: 1, 1
- Pyridoxine Metabolism: 1, 1
- Oxidoreduction of electron transfer metabolites: 1, 0
- Lipopolysaccharide biosynthesis: 1, 1
- Cofactor and Prosthetic Group Metabolism: 1, 3

Biomass reaction Biomass reaction: 0.000215957 10-Formyltetrahydrofolate + 0.497466 L-Alanine + 0.000215957 S-Adenosyl-L-methionine + 0.286451 L-Arginine + 0.233442 L-Asparagine + 0.233442 L-Aspartate + 52.4155 ATP + 0.00504062 Calcium + 0.00504062 Chloride + 0.000557809 Coenzyme A + 9.68419e-05 Co2+ + 0.129292 CTP + 0.000686609 Cu2+ + 0.0886878 L-Cysteine + 0.0253397 DATP + 0.0261638 DCTP + 0.0261638 DGTP + 0.0253397 DTTP + 0.000215957 Flavin adenine dinucleotide oxidized + 0.00650293 Fe2+ + 0.00756142 Fe3+ + 0.254849 L-Glutamine + 0.254849 L-Glutamate + 0.59329 Glycine + 0.208303 GTP + 47.0666 H2O + 0.0917461 L-Histidine + 0.281354 L-Isoleucine + 0.189029 Potassium + 0.436303 L-Leucine + 0.332324 L-Lysine + 0.148832 L-Methionine + 0.00840103 Magnesium + 0.000215957 5,10-Methylenetetrahydrofolate + 0.000669178 Mn2+ + 9.68419e-05 Menaquinol 8 + 0.00177318 Nicotinamide adenine dinucleotide + 0.000432883 Nicotinamide adenine dinucleotide phosphate + 0.179414 L-Phenylalanine + 0.214074 L-Proline + 0.000215957 Pyridoxal 5'-phosphate + 0.000215957 Riboflavin + 0.208977 L-Serine + 0.004201 Sulfate + 0.000215957 5,6,7,8-Tetrahydrofolate + 0.000215957 Thiamine diphosphate + 0.245675 L-Threonine + 0.0550478 L-Tryptophan + 0.133541 L-Tyrosine + 0.0968419 Undecaprenyl-diphospho-N-acetylmuramoyl-(N-acetylglucosamine)-L-ala-D-glu-meso-2,6-diaminopimeloyl-D-ala-D-ala + 0.139553 UTP + 0.409798 L-Valine + 0.000330231 Zinc => 52.2462 ADP + 52.2462 H+ + 52.242 Phosphate + 0.749462 Diphosphate